Pathway: Alanine, aspartate and glutamate metabolism - Pseudoxanthomonas daejeonensis
KEGG pathway pdd00250
Organism: Pseudoxanthomonas daejeonensis (Prokaryotes > Bacteria > other Gammaproteobacteria > Pseudoxanthomonas)
The steps and any description are KEGG's general ones. This genome's genes are matched to them by orthology.
Only part of this genome's gene assignments is listed here.
Class: Metabolism > Amino acid metabolism

Reactions
- Succinate semialdehyde => Succinate. Succinate semialdehyde + NAD+ + H2O <=> Succinate + NADH + H+ (R00713, EC 1.2.1.16). Catalysed by succinate-semialdehyde dehydrogenase / glutarate-semialdehyde dehydrogenase: MNQ95_01440.
- Succinate semialdehyde => Succinate. Succinate semialdehyde + NADP+ + H2O <=> Succinate + NADPH + H+ (R00714, EC 1.2.1.16, 1.2.1.79). Catalysed by succinate-semialdehyde dehydrogenase / glutarate-semialdehyde dehydrogenase: MNQ95_01440.
- L-Glutamate <=> Ammonia + 2-Oxoglutarate. L-Glutamate + NAD+ + H2O <=> 2-Oxoglutarate + Ammonia + NADH + H+ (R00243, EC 1.4.1.2). Catalysed by glutamate dehydrogenase: MNQ95_14845.
- L-Glutamate <=> Ammonia + 2-Oxoglutarate. L-Glutamate + NADP+ + H2O <=> 2-Oxoglutarate + Ammonia + NADPH + H+ (R00248, EC 1.4.1.13, 1.4.1.4). Catalysed by glutamate dehydrogenase (NADP+): gdhA (MNQ95_03915); glutamate synthase (NADPH) large chain: gltB (MNQ95_06985); glutamate synthase (NADPH) small chain: MNQ95_06980.
- L-Glutamine + 2-Oxoglutarate => L-Glutamate. 2 L-Glutamate + NADP+ <=> L-Glutamine + 2-Oxoglutarate + NADPH + H+ (R00114, EC 1.4.1.13). Catalysed by glutamate synthase (NADPH) large chain: gltB; glutamate synthase (NADPH) small chain: MNQ95_06980.
- L-Glutamate => L-Glutamine. ATP + L-Glutamate + Ammonia <=> ADP + Orthophosphate + L-Glutamine (R00253, EC 6.3.1.2). Catalysed by glutamine synthetase: MNQ95_01475, MNQ95_01485, glnA (MNQ95_06085).
- L-Glutamine => Ammonia + L-Glutamate. L-Glutamine + H2O <=> L-Glutamate + Ammonia (R00256, EC 6.3.5.5). Catalysed by carbamoyl-phosphate synthase large subunit: carB (MNQ95_13155); carbamoyl-phosphate synthase small subunit: carA (MNQ95_13145).
- L-Glutamine => Carbamoyl phosphate. 2 ATP + L-Glutamine + HCO3- + H2O <=> 2 ADP + Orthophosphate + L-Glutamate + Carbamoyl phosphate (R00575, EC 6.3.5.5). Catalysed by carbamoyl-phosphate synthase large subunit: carB; carbamoyl-phosphate synthase small subunit: carA.
- 2-Oxoglutaramate => 2-Oxoglutarate. 2-Oxoglutaramate + H2O <=> 2-Oxoglutarate + Ammonia (R00269, EC 3.5.1.3). Catalysed by omega-amidase: MNQ95_15745.
- L-Glutamine => D-Glucosamine 6-phosphate. L-Glutamine + D-Fructose 6-phosphate <=> L-Glutamate + D-Glucosamine 6-phosphate (R00768, EC 2.6.1.16). Catalysed by glutamine---fructose-6-phosphate transaminase (isomerizing): MNQ95_05315, glmS (MNQ95_09540).
- L-Glutamine => 5-Phosphoribosylamine. 5-Phosphoribosylamine + Diphosphate + L-Glutamate <=> L-Glutamine + 5-Phospho-alpha-D-ribose 1-diphosphate + H2O (R01072, EC 2.4.2.14). Catalysed by amidophosphoribosyltransferase: purF (MNQ95_02235).
- (S)-1-Pyrroline-5-carboxylate <=> L-Glutamate. (S)-1-Pyrroline-5-carboxylate + NAD+ + 2 H2O <=> L-Glutamate + NADH + H+ (R00707, EC 1.2.1.88). Catalysed by RHH-type transcriptional regulator, proline utilization regulon repressor / proline dehydrogenase / delta 1-pyrroline-5-carboxylate dehydrogenase: putA (MNQ95_05515).
- (S)-1-Pyrroline-5-carboxylate <=> L-Glutamate. (S)-1-Pyrroline-5-carboxylate + NADP+ + 2 H2O <=> L-Glutamate + NADPH + H+ (R00708, EC 1.2.1.88). Catalysed by RHH-type transcriptional regulator, proline utilization regulon repressor / proline dehydrogenase / delta 1-pyrroline-5-carboxylate dehydrogenase: putA.
- L-Alanine <=> Pyruvate. L-Alanine + 2-Oxoglutarate <=> Pyruvate + L-Glutamate (R00258, EC 2.6.1.2). Catalysed by alanine-synthesizing transaminase: MNQ95_08180.
- Pyruvate => L-Alanine. L-Alanine + NAD+ + H2O <=> Pyruvate + Ammonia + NADH + H+ (R00396, EC 1.4.1.1). Catalysed by alanine dehydrogenase: ald (MNQ95_01580).
- 2-Oxosuccinamate => Oxaloacetate. 2-Oxosuccinamate + H2O <=> Oxaloacetate + Ammonia (R00348, EC 3.5.1.3). Catalysed by omega-amidase: MNQ95_15745.
- L-Aspartate => Oxaloacetate. L-Aspartate + H2O + Oxygen <=> Oxaloacetate + Ammonia + Hydrogen peroxide (R00357, EC 1.4.3.16). Catalysed by L-aspartate oxidase: MNQ95_04415.
- L-Asparagine => L-Aspartate. L-Asparagine + H2O <=> L-Aspartate + Ammonia (R00485, EC 3.5.1.1). Catalysed by L-asparaginase: MNQ95_02765; L-asparaginase / beta-aspartyl-peptidase: MNQ95_05560.
- L-Aspartate <=> L-Asparagine. ATP + L-Aspartate + L-Glutamine + H2O <=> AMP + Diphosphate + L-Asparagine + L-Glutamate (R00578, EC 6.3.5.4). Catalysed by asparagine synthase (glutamine-hydrolysing): asnB (MNQ95_11420).
- L-Aspartate => N6-(1,2-Dicarboxyethyl)-AMP. GTP + IMP + L-Aspartate <=> GDP + Orthophosphate + N6-(1,2-Dicarboxyethyl)-AMP (R01135, EC 6.3.4.4). Catalysed by adenylosuccinate synthase: MNQ95_01960.
- N6-(1,2-Dicarboxyethyl)-AMP => Fumarate. N6-(1,2-Dicarboxyethyl)-AMP <=> Fumarate + AMP (R01083, EC 4.3.2.2). Catalysed by adenylosuccinate lyase: purB (MNQ95_13070).
- L-Aspartate => N-Carbamoyl-L-aspartate. Carbamoyl phosphate + L-Aspartate <=> Orthophosphate + N-Carbamoyl-L-aspartate (R01397, EC 2.1.3.2). Catalysed by aspartate carbamoyltransferase catalytic subunit: MNQ95_01375.
- L-Aspartate => N-(L-Arginino)succinate. ATP + L-Citrulline + L-Aspartate <=> AMP + Diphosphate + N-(L-Arginino)succinate (R01954, EC 6.3.4.5). Catalysed by argininosuccinate synthase: MNQ95_00275.
- N-(L-Arginino)succinate => Fumarate. N-(L-Arginino)succinate <=> Fumarate + L-Arginine (R01086, EC 4.3.2.1). Catalysed by argininosuccinate lyase: argH (MNQ95_00245).
